Gamma-carboxylation of protein precursors

Organism: Mus musculus
Source: Reactome R-MMU-159740; GO: peptidyl-glutamic acid carboxylation (GO:0017187)

Inferred computationally, by protein orthology, from the curated human pathway; names of forms and residue numbers follow that pathway's proteins.

Parent pathway: Gamma-carboxylation, transport, and amino-terminal cleavage of proteins

References, PMID: 10917896, 8839851, 8530480, 10068650, 11513608, 11071668, 9845520

Steps (the source gives no order):

Step 1. GGCX gamma-carboxylates BGLAP(24-100) (pro-osteocalcin)
Reaction: 3 CO2 + BGLAP(24-100) (Bglap2) + 3 O2 + 3 MK4 → 3xCbxE-BGLAP(24-100) (Bglap2) + 3 MK4 epoxide + 3 H2O
Takes place in: endoplasmic reticulum lumen
Enzyme or catalyst: GGCX [endoplasmic reticulum membrane], gamma-glutamyl carboxylase activity (EC 4.1.1.90)
Where:
  MK4 = menaquinone-4
  3xCbxE-BGLAP(24-100) (Bglap2): with L-gamma-carboxyglutamic acid at 68, L-gamma-carboxyglutamic acid at 72, L-gamma-carboxyglutamic acid at 75
  MK4 epoxide = 2,3-epoxymenatetrenone
References, PMID: 10917896, 8530480, 25753038, 10068650, 11513608, 2664828, 6967872
Follows, from another pathway: UBIA1D prenylates menadione to form MK4 (vitamin K hydroquinone) (in Metabolism of vitamin K); MK4 epoxide => MK4 (in Metabolism of vitamin K)
Leads on, in another pathway, to: MK4 epoxide => MK4 (in Metabolism of vitamin K); Gamma-carboxy pro-BGLAP transport from the endoplasmic reticulum to the Golgi apparatus (in Transport of gamma-carboxylated protein precursors from the endoplasmic reticulum to the Golgi apparatus)

Step 2. GGCX gamma-carboxylates F2(25-622) (pro-prothrombin)
Reaction: 10 CO2 + F2(25-622) + 10 O2 + 10 MK4 → 10xCbxE-F2(25-622) + 10 MK4 epoxide + 10 H2O
Takes place in: endoplasmic reticulum lumen
Enzyme or catalyst: GGCX [endoplasmic reticulum membrane], gamma-glutamyl carboxylase activity (EC 4.1.1.90)
Where:
  10xCbxE-F2(25-622): with L-gamma-carboxyglutamic acid at 75, L-gamma-carboxyglutamic acid at 72, L-gamma-carboxyglutamic acid at 69, L-gamma-carboxyglutamic acid at 68, L-gamma-carboxyglutamic acid at 63, L-gamma-carboxyglutamic acid at 62, L-gamma-carboxyglutamic acid at 59, L-gamma-carboxyglutamic acid at 57, L-gamma-carboxyglutamic acid at 50, L-gamma-carboxyglutamic acid at 49
References, PMID: 10917896, 8530480, 10068650, 11513608
Follows, from another pathway: UBIA1D prenylates menadione to form MK4 (vitamin K hydroquinone) (in Metabolism of vitamin K); MK4 epoxide => MK4 (in Metabolism of vitamin K)
Leads on, in another pathway, to: MK4 epoxide => MK4 (in Metabolism of vitamin K); Gamma-carboxy pro-prothrombin transport from the endoplasmic reticulum to the Golgi apparatus (in Transport of gamma-carboxylated protein precursors from the endoplasmic reticulum to the Golgi apparatus)

Step 3. GGCX gamma-carboxylates PROS1(25-676) (pro-protein S)
Reaction: 11 CO2 [endoplasmic reticulum lumen] + PROS1(25-676) [endoplasmic reticulum membrane] + 11 O2 [endoplasmic reticulum lumen] + 11 MK4 [endoplasmic reticulum lumen] → 11 MK4 epoxide [endoplasmic reticulum lumen] + 11xCbxE-PROS1(25-676) [endoplasmic reticulum membrane] + 11 H2O [endoplasmic reticulum lumen]
Enzyme or catalyst: GGCX [endoplasmic reticulum membrane], gamma-glutamyl carboxylase activity (EC 4.1.1.90)
Where:
  11xCbxE-PROS1(25-676): with L-gamma-carboxyglutamic acid at 77, L-gamma-carboxyglutamic acid at 73, L-gamma-carboxyglutamic acid at 70, L-gamma-carboxyglutamic acid at 67, L-gamma-carboxyglutamic acid at 66, L-gamma-carboxyglutamic acid at 61, L-gamma-carboxyglutamic acid at 60, L-gamma-carboxyglutamic acid at 57, L-gamma-carboxyglutamic acid at 55, L-gamma-carboxyglutamic acid at 48, L-gamma-carboxyglutamic acid at 47
References, PMID: 10917896, 8530480, 10068650, 11513608
Follows, from another pathway: UBIA1D prenylates menadione to form MK4 (vitamin K hydroquinone) (in Metabolism of vitamin K); MK4 epoxide => MK4 (in Metabolism of vitamin K)
Leads on, in another pathway, to: MK4 epoxide => MK4 (in Metabolism of vitamin K); Gamma-carboxy pro-protein S transport from the endoplasmic reticulum to the Golgi apparatus (in Transport of gamma-carboxylated protein precursors from the endoplasmic reticulum to the Golgi apparatus)

Step 4. GGCX gamma-carboxylates PROZ(24-400) (pro-protein Z)
Reaction: 13 CO2 + 13 O2 + PROZ(24-400) + 13 MK4 → 13 MK4 epoxide + 13xCbxE-PROZ(24-400) + 13 H2O
Takes place in: endoplasmic reticulum lumen
Enzyme or catalyst: GGCX [endoplasmic reticulum membrane], gamma-glutamyl carboxylase activity (EC 4.1.1.90)
Where:
  13xCbxE-PROZ(24-400): with L-gamma-carboxyglutamic acid at 47, L-gamma-carboxyglutamic acid at 48, L-gamma-carboxyglutamic acid at 51, L-gamma-carboxyglutamic acid at 55, L-gamma-carboxyglutamic acid at 57, L-gamma-carboxyglutamic acid at 60, L-gamma-carboxyglutamic acid at 61, L-gamma-carboxyglutamic acid at 66, L-gamma-carboxyglutamic acid at 67, L-gamma-carboxyglutamic acid at 70, L-gamma-carboxyglutamic acid at 73, L-gamma-carboxyglutamic acid at 75, L-gamma-carboxyglutamic acid at 80
References, PMID: 10917896, 8530480, 10068650, 11513608
Follows, from another pathway: UBIA1D prenylates menadione to form MK4 (vitamin K hydroquinone) (in Metabolism of vitamin K); MK4 epoxide => MK4 (in Metabolism of vitamin K)
Leads on, in another pathway, to: Gamma-carboxy pro-protein Z transport from the endoplasmic reticulum to the Golgi apparatus (in Transport of gamma-carboxylated protein precursors from the endoplasmic reticulum to the Golgi apparatus); MK4 epoxide => MK4 (in Metabolism of vitamin K)

Step 5. GGCX gamma-carboxylates 3D-F10(32-179) (pro-factor X light chain)
Reaction: pro-factor X, uncarboxylated + 11 CO2 + 11 O2 + 11 MK4 → 11 MK4 epoxide + pro-factor X + 11 H2O
Takes place in: endoplasmic reticulum lumen
Enzyme or catalyst: GGCX [endoplasmic reticulum membrane], gamma-glutamyl carboxylase activity (EC 4.1.1.90)
Where:
  pro-factor X, uncarboxylated = complex of F10(183-488), 3D-F10(32-179)
  3D-F10(32-179): with (2S,3R)-3-hydroxyaspartic acid at 103
  pro-factor X = complex of F10(183-488), 11xCbxE-3D-F10(32-179)
  11xCbxE-3D-F10(32-179): with L-gamma-carboxyglutamic acid at 79, L-gamma-carboxyglutamic acid at 72, L-gamma-carboxyglutamic acid at 69, L-gamma-carboxyglutamic acid at 66, L-gamma-carboxyglutamic acid at 65, L-gamma-carboxyglutamic acid at 60, L-gamma-carboxyglutamic acid at 59, L-gamma-carboxyglutamic acid at 56, L-gamma-carboxyglutamic acid at 54, L-gamma-carboxyglutamic acid at 47, L-gamma-carboxyglutamic acid at 46, (2S,3R)-3-hydroxyaspartic acid at 103
References, PMID: 10917896, 8530480, 10068650, 11513608
Follows, from another pathway: UBIA1D prenylates menadione to form MK4 (vitamin K hydroquinone) (in Metabolism of vitamin K); MK4 epoxide => MK4 (in Metabolism of vitamin K)
Leads on, in another pathway, to: Gamma-carboxy pro-factor X transport from the endoplasmic reticulum to the Golgi apparatus (in Transport of gamma-carboxylated protein precursors from the endoplasmic reticulum to the Golgi apparatus); MK4 epoxide => MK4 (in Metabolism of vitamin K)

Step 6. GGCX gamma-carboxylates 3D-PROC(33-197) (pro-protein C light chain)
Reaction: 8 CO2 + pro-protein C, uncarboxylated + 8 O2 + 8 MK4 → pro-protein C + 8 MK4 epoxide + 8 H2O
Takes place in: endoplasmic reticulum lumen
Enzyme or catalyst: GGCX [endoplasmic reticulum membrane], gamma-glutamyl carboxylase activity (EC 4.1.1.90)
Where:
  pro-protein C, uncarboxylated = complex of 3D-PROC(33-197), PROC(200-461)
  3D-PROC(33-197): with (2S,3R)-3-hydroxyaspartic acid at 113
  pro-protein C = complex of 8xCbxE-3D-PROC(33-197), PROC(200-461)
  8xCbxE-3D-PROC(33-197): with L-gamma-carboxyglutamic acid at 71, L-gamma-carboxyglutamic acid at 68, L-gamma-carboxyglutamic acid at 67, L-gamma-carboxyglutamic acid at 62, L-gamma-carboxyglutamic acid at 61, L-gamma-carboxyglutamic acid at 58, L-gamma-carboxyglutamic acid at 56, L-gamma-carboxyglutamic acid at 49, (2S,3R)-3-hydroxyaspartic acid at 113
References, PMID: 10917896, 8530480, 10068650, 11513608
Follows, from another pathway: UBIA1D prenylates menadione to form MK4 (vitamin K hydroquinone) (in Metabolism of vitamin K); MK4 epoxide => MK4 (in Metabolism of vitamin K)
Leads on, in another pathway, to: Gamma-carboxy pro-protein C transport from the endoplasmic reticulum to the Golgi apparatus (in Transport of gamma-carboxylated protein precursors from the endoplasmic reticulum to the Golgi apparatus); MK4 epoxide => MK4 (in Metabolism of vitamin K)

Step 7. GGCX gamma-carboxylates F7(21-466) (pro-factor VII)
Reaction: 10 CO2 + F7(21-466) + 10 O2 + 10 MK4 → 10xCbxE-F7(21-466) + 10 MK4 epoxide + 10 H2O
Takes place in: endoplasmic reticulum lumen
Enzyme or catalyst: GGCX [endoplasmic reticulum membrane], gamma-glutamyl carboxylase activity (EC 4.1.1.90)
Where:
  10xCbxE-F7(21-466): with L-gamma-carboxyglutamic acid at 95, L-gamma-carboxyglutamic acid at 89, L-gamma-carboxyglutamic acid at 86, L-gamma-carboxyglutamic acid at 85, L-gamma-carboxyglutamic acid at 80, L-gamma-carboxyglutamic acid at 79, L-gamma-carboxyglutamic acid at 76, L-gamma-carboxyglutamic acid at 74, L-gamma-carboxyglutamic acid at 67, L-gamma-carboxyglutamic acid at 66
References, PMID: 10917896, 8530480, 10068650, 11513608
Follows, from another pathway: UBIA1D prenylates menadione to form MK4 (vitamin K hydroquinone) (in Metabolism of vitamin K); MK4 epoxide => MK4 (in Metabolism of vitamin K)
Leads on, in another pathway, to: Gamma-carboxy pro-factor VII transport from the endoplasmic reticulum to the Golgi apparatus (in Transport of gamma-carboxylated protein precursors from the endoplasmic reticulum to the Golgi apparatus); MK4 epoxide => MK4 (in Metabolism of vitamin K)

Step 8. GGCX gamma-carboxylates 3D-F9(29-461) (pro-factor IX)
Reaction: 3OHD110-F9(29-461) + 12 CO2 + 12 O2 + 12 MK4 → 12 MK4 epoxide + 12xCbxE-3D-F9(29-461) + 12 H2O
Takes place in: endoplasmic reticulum lumen
Enzyme or catalyst: GGCX [endoplasmic reticulum membrane], gamma-glutamyl carboxylase activity (EC 4.1.1.90)
Where:
  3OHD110-F9(29-461): with (2S,3R)-3-hydroxyaspartic acid at 110
  12xCbxE-3D-F9(29-461): with L-gamma-carboxyglutamic acid at 86, L-gamma-carboxyglutamic acid at 82, L-gamma-carboxyglutamic acid at 79, L-gamma-carboxyglutamic acid at 76, L-gamma-carboxyglutamic acid at 73, L-gamma-carboxyglutamic acid at 72, L-gamma-carboxyglutamic acid at 67, L-gamma-carboxyglutamic acid at 66, L-gamma-carboxyglutamic acid at 63, L-gamma-carboxyglutamic acid at 61, L-gamma-carboxyglutamic acid at 54, L-gamma-carboxyglutamic acid at 53, (2S,3R)-3-hydroxyaspartic acid at 110
References, PMID: 10917896, 8530480, 10068650, 2738071, 11513608
Follows, from another pathway: UBIA1D prenylates menadione to form MK4 (vitamin K hydroquinone) (in Metabolism of vitamin K); MK4 epoxide => MK4 (in Metabolism of vitamin K)
Leads on, in another pathway, to: MK4 epoxide => MK4 (in Metabolism of vitamin K); Gamma-carboxy pro-factor IX transport from the endoplasmic reticulum to the Golgi apparatus (in Transport of gamma-carboxylated protein precursors from the endoplasmic reticulum to the Golgi apparatus)

Members (9): Bglap2, F10, F2, F7, F9, Ggcx, Proc, Pros1, Proz